# metolazone pharmacodynamics pathway

Organism: Ictidomys tridecemlineatus
Source: Rat Genome Database Pathway Ontology annotations
Evidence codes: ISO sequence orthology

The pathway of metolazone-target interaction and of the biochemical or physiological responses to drug. The drug blocks the sodium-chloride symporter and is used in the treatment of hypertension and congestive heart failure. Genetic variations can cause differences in the response of the organism to the drug.

Genes annotated directly: ISO from SMPDB (33):
Aqp1, Aqp2, Aqp3, Atp1a1, Atp1a3, Atp1b1, Atp1b2, Atp1b3, Atp1b4, Fxyd2, LOC101966280, LOC101966570, Nr3c2, Scnn1a, Scnn1b, Scnn1d, Scnn1g, Slc12a1, Slc12a3, Slc12a6, Slc14a2, Slc1a1, Slc22a2, Slc22a6, Slc38a4,
Slc3a1, Slc3a2, Slc6a20, Slc7a5, Slc7a6, Slc7a7, Slc7a8, Slc7a9

Identifier: PW:0001927
Parent terms: is a metolazone drug pathway
